Cellular respiration > oxidative phosphorylation > cytochrome c > CCM cytochrome c maturation system (system I) > apocytochrome-heme assembly complex
Populus trichocarpa, MapMan bin assignment (PLAZA 5.0)

Identifier: 2.4.4.2.3
Parent bin: Cellular respiration > oxidative phosphorylation > cytochrome c > CCM cytochrome c maturation system (system I)
Child terms with annotated genes: Cellular respiration > oxidative phosphorylation > cytochrome c > CCM cytochrome c maturation system (system I) > apocytochrome-heme assembly complex > component CcmH (1)

Cellular respiration > oxidative phosphorylation > cytochrome c > CCM cytochrome c maturation system (system I) > apocytochrome-heme assembly complex > component CcmH (1):
LOC7478403
